Pathway: Non-alcoholic fatty liver disease - Myotis lucifugus (little brown bat)
KEGG pathway mlf04932
Organism: Myotis lucifugus (little brown bat) (Eukaryotes > Animals > Mammals > Chiroptera)
Genes are placed on KEGG's reference pathway by orthology. The organism may not use every step.
Class: Human Diseases > Endocrine and metabolic disease

Interactions and regulation (reference wiring, genes placed by orthology):
  TNF activates TNFRSF1A.
  TNFRSF1A indirectly activates NFKB1/RELA.
  NFKB1/RELA induces expression of IL6.
  IL6 activates IL6R.
  IL6R indirectly induces expression of SOCS3.
  SOCS3 inhibits IRS1/IRS2.
  IRS1/IRS2 activates PIK3CD group (PIK3CD, PIK3CA, PIK3CB, PIK3R3, PIK3R1, PIK3R2, 102419324 [PIK3R1_2_3], 102441522 [PIK3R1_2_3]).
  PIK3CD group indirectly activates AKT3/AKT2/102443279 [AKT].
  AKT3/AKT2/102443279 [AKT] inhibits GSK3A/GSK3B by phosphorylation.
  INS activates INSR.
  INSR activates IRS1/IRS2.
  LEP activates LEPR.
  LEPR indirectly activates PRKAA1 group (PRKAA1, PRKAA2, PRKAB1, PRKAB2, PRKAG3, PRKAG2, PRKAG1, 106695632 [PRKAB]).
  D-Glucose activates MLX/MLXIPL/MLXIP.
  MLX/MLXIPL/MLXIP induces expression of PKLR.
  NR1H3 binds RXRA.
  ADIPOQ activates ADIPOR2/ADIPOR1.
  ADIPOQ indirectly activates PPARA.
  ADIPOR2/ADIPOR1 indirectly activates PRKAA1 group.
  PPARA binds RXRA.
  MAP3K5 activates MAPK9/MAPK8/MAPK10.
  MAPK9/MAPK8/MAPK10 activates ITCH by phosphorylation.
  ITCH indirectly activates CASP8.
  CASP8 activates BID.
  BID indirectly activates 102419640 [CYC] group (102419640 [CYC], 102420929 [CYC], 102421025 [CYC], 102422013 [CYC], 102424392 [CYC], 102436841 [CYC]).
  102419640 [CYC] group indirectly activates CASP3 and CASP7.
  MAPK9/MAPK8/MAPK10 activates FOS/JUN.
  Fatty acid indirectly activates PPARA, CDC42, RAC1, TNF, ERN1 and EIF2AK3.
  Fatty acid activates FASLG.
  TNF indirectly activates MAPK9/MAPK8/MAPK10.
  RAC1 activates MAP3K11.
  MAP3K11 indirectly activates MAPK9/MAPK8/MAPK10.
  CDC42 activates MAP3K11.
  EIF2AK3 phosphorylates EIF2S1.
  EIF2S1 activates ATF4.
  ATF4 activates DDIT3.
  ERN1 activates XBP1.
  FASLG activates FAS.
  FAS indirectly activates CASP8.
  IKBKB activates NFKB1/RELA.
  NFKB1/RELA induces expression of IL1A/IL1B and TNF.

Genes:
  SDHA (102418179): succinate dehydrogenase [ubiquinone] flavoprotein subunit, mitochondrial isoform X2 [K00234; EC 1.3.5.1]
  102433653: succinate dehydrogenase [ubiquinone] iron-sulfur subunit, mitochondrial [K00235; EC 1.3.5.1]
  SDHD (102436578): succinate dehydrogenase [ubiquinone] cytochrome b small subunit, mitochondrial isoform X1 [K00237]
  102433574: LOW QUALITY PROTEIN: cytochrome b-c1 complex subunit Rieske, mitochondrial-like [K00411; EC 7.1.1.8]
  CYTB (27214826): cytochrome b [K00412]
  102423565: ubiquinol-cytochrome c reductase cytochrome c1 subunit [K00413]
  102440900: ubiquinol-cytochrome c reductase core subunit 1 [K00414]
  102421212: ubiquinol-cytochrome c reductase core subunit 2 [K00415]
  102424537: ubiquinol-cytochrome c reductase subunit 6 [K00416]
  102427903: ubiquinol-cytochrome c reductase subunit 7 [K00417]
  102434005: ubiquinol-cytochrome c reductase subunit 8 [K00418]
  102420689: ubiquinol-cytochrome c reductase subunit 9 [K00419]
  102417966: ubiquinol-cytochrome c reductase subunit 10 [K00420]
  PIK3CD (102422649): LOW QUALITY PROTEIN: phosphatidylinositol 4,5-bisphosphate 3-kinase catalytic subunit delta isoform [K00922; EC 2.7.1.153]
  PIK3CA (102433534): phosphatidylinositol 4,5-bisphosphate 3-kinase catalytic subunit alpha isoform isoform X1 [K00922; EC 2.7.1.153]
  PIK3CB (102441064): phosphatidylinositol 4,5-bisphosphate 3-kinase catalytic subunit beta isoform isoform X1 [K00922; EC 2.7.1.153]
  BAX (102417074): apoptosis regulator BAX [K02159]
  CASP3 (102438419): caspase-3 isoform X3 [K02187; EC 3.4.22.56]
  COX1 (27214817): cytochrome c oxidase subunit I [K02256; EC 7.1.1.9]
  COX2 (27214819): cytochrome c oxidase subunit II [K02261]
  COX3 (27214796): cytochrome c oxidase subunit III [K02262]
  102436135: cytochrome c oxidase subunit 4 [K02263]
  102442350: cytochrome c oxidase subunit 4 [K02263]
  102438422: cytochrome c oxidase subunit 5a [K02264]
  102442031: cytochrome c oxidase subunit 5a [K02264]
  102428328: cytochrome c oxidase subunit 5b [K02265]
  102419085: cytochrome c oxidase subunit 6a [K02266]
  102427046: cytochrome c oxidase subunit 6a [K02266]
  102423763: cytochrome c oxidase subunit 6b [K02267]
  102424953: cytochrome c oxidase subunit 6b [K02267]
  102436385: cytochrome c oxidase subunit 6b [K02267]
  102418419: cytochrome c oxidase subunit 6c [K02268]
  102422714: cytochrome c oxidase subunit 6c [K02268]
  102424653: cytochrome c oxidase subunit 6c [K02268]
  102421764: cytochrome c oxidase subunit 7a [K02270]
  102439785: cytochrome c oxidase subunit 7a [K02270]
  COX7A2L (102443151): cytochrome c oxidase subunit 7a [K02270]
  102419247: cytochrome c oxidase subunit 7b [K02271]
  102433141: cytochrome c oxidase subunit 7b [K02271]
  102438756: cytochrome c oxidase subunit 7c [K02272]
  102434465: cytochrome c oxidase subunit 8 [K02273]
  NFKB1 (102435748): nuclear factor NF-kappa-B p105 subunit isoform X1 [K02580]
  102419324: LOW QUALITY PROTEIN: phosphatidylinositol 3-kinase regulatory subunit beta-like [K02649]
  PIK3R3 (102426106): phosphatidylinositol 3-kinase regulatory subunit gamma [K02649]
  PIK3R1 (102427890): phosphatidylinositol 3-kinase regulatory subunit alpha isoform X2 [K02649]
  PIK3R2 (102429230): phosphatidylinositol 3-kinase regulatory subunit beta [K02649]
  102441522: LOW QUALITY PROTEIN: phosphatidylinositol 3-kinase regulatory subunit beta-like [K02649]
  GSK3B (102428794): glycogen synthase kinase-3 beta isoform X13 [K03083; EC 2.7.11.26]
  TNF (102437558): tumor necrosis factor isoform X1 [K03156]
  TNFRSF1A (102419664): tumor necrosis factor receptor superfamily member 1A [K03158]
  EIF2S1 (102428709): eukaryotic translation initiation factor 2 subunit 1 [K03237]
  NDUFS1 (102424238): NADH-ubiquinone oxidoreductase 75 kDa subunit, mitochondrial [K03934; EC 7.1.1.2]
  NDUFS2 (102424038): NADH dehydrogenase [ubiquinone] iron-sulfur protein 2, mitochondrial [K03935; EC 7.1.1.2]
  NDUFS3 (102417405): NADH dehydrogenase [ubiquinone] iron-sulfur protein 3, mitochondrial [K03936; EC 7.1.1.2]
  NDUFS4 (102426889): NADH dehydrogenase [ubiquinone] iron-sulfur protein 4, mitochondrial [K03937]
  NDUFS5 (102440837): NADH dehydrogenase [ubiquinone] iron-sulfur protein 5 [K03938]
  NDUFS6 (102426533): NADH dehydrogenase [ubiquinone] iron-sulfur protein 6, mitochondrial [K03939]
  NDUFS7 (102423828): NADH dehydrogenase [ubiquinone] iron-sulfur protein 7, mitochondrial [K03940; EC 7.1.1.2]
  NDUFS8 (102424870): NADH dehydrogenase [ubiquinone] iron-sulfur protein 8, mitochondrial [K03941; EC 7.1.1.2]
  NDUFV1 (102426339): NADH dehydrogenase [ubiquinone] flavoprotein 1, mitochondrial isoform X2 [K03942; EC 7.1.1.2]
  NDUFV2 (102423274): NADH dehydrogenase [ubiquinone] flavoprotein 2, mitochondrial isoform X1 [K03943; EC 7.1.1.2]
  NDUFV3 (102429252): NADH dehydrogenase [ubiquinone] flavoprotein 3, mitochondrial isoform X1 [K03944]
  NDUFA1 (102418704): NADH dehydrogenase [ubiquinone] 1 alpha subcomplex subunit 1 [K03945]
  NDUFA2 (102425409): NADH dehydrogenase [ubiquinone] 1 alpha subcomplex subunit 2 [K03946]
  102428878: NADH dehydrogenase (ubiquinone) 1 alpha subcomplex subunit 3 [K03947]
  COXFA4L2 (102418576): NADH dehydrogenase [ubiquinone] 1 alpha subcomplex subunit 4-like 2 [K03948]
  COXFA4 (102423248): cytochrome c oxidase subunit NDUFA4 [K03948]
  NDUFA5 (102430417): NADH dehydrogenase [ubiquinone] 1 alpha subcomplex subunit 5 [K03949]
  NDUFA6 (102421407): NADH dehydrogenase [ubiquinone] 1 alpha subcomplex subunit 6 [K03950]
  NDUFA7 (102429063): NADH dehydrogenase [ubiquinone] 1 alpha subcomplex subunit 7 [K03951]
  NDUFA8 (102421078): NADH dehydrogenase [ubiquinone] 1 alpha subcomplex subunit 8 [K03952]
  NDUFA9 (102420888): NADH dehydrogenase [ubiquinone] 1 alpha subcomplex subunit 9, mitochondrial isoform X1 [K03953]
  NDUFA10 (102440646): NADH dehydrogenase [ubiquinone] 1 alpha subcomplex subunit 10, mitochondrial isoform X1 [K03954]
  NDUFAB1 (102440573): acyl carrier protein, mitochondrial [K03955]
  NDUFA11 (102438041): NADH dehydrogenase [ubiquinone] 1 alpha subcomplex subunit 11 [K03956]
  NDUFB1 (102437342): NADH dehydrogenase [ubiquinone] 1 beta subcomplex subunit 1 isoform X2 [K03957]
  NDUFB2 (102420558): NADH dehydrogenase [ubiquinone] 1 beta subcomplex subunit 2, mitochondrial [K03958]
  NDUFB3 (102437232): NADH dehydrogenase [ubiquinone] 1 beta subcomplex subunit 3 [K03959]
  NDUFB4 (102431062): NADH dehydrogenase [ubiquinone] 1 beta subcomplex subunit 4 [K03960]
  NDUFB5 (102430690): NADH dehydrogenase [ubiquinone] 1 beta subcomplex subunit 5, mitochondrial [K03961]
  NDUFB6 (102438033): NADH dehydrogenase [ubiquinone] 1 beta subcomplex subunit 6 isoform X1 [K03962]
  NDUFB7 (102421800): NADH dehydrogenase [ubiquinone] 1 beta subcomplex subunit 7 [K03963]
  NDUFB8 (102428004): NADH dehydrogenase [ubiquinone] 1 beta subcomplex subunit 8, mitochondrial [K03964]
  NDUFB9 (102423255): NADH dehydrogenase [ubiquinone] 1 beta subcomplex subunit 9 [K03965]
  NDUFB10 (102420279): NADH dehydrogenase [ubiquinone] 1 beta subcomplex subunit 10 [K03966]
  NDUFC1 (106697030): NADH dehydrogenase [ubiquinone] 1 subunit C1, mitochondrial [K03967]
  NDUFC2 (102432739): LOW QUALITY PROTEIN: NADH dehydrogenase [ubiquinone] 1 subunit C2 [K03968]
  ATF4 (102429560): cyclic AMP-dependent transcription factor ATF-4 [K04374]
  FOS (102417433): proto-oncogene c-Fos [K04379]
  IL1A (102426867): interleukin-1 alpha [K04383]
  FASLG (102439228): tumor necrosis factor ligand superfamily member 6 [K04389]
  FAS (102433075): tumor necrosis factor receptor superfamily member 6 [K04390]
  RAC1 (102435667): ras-related C3 botulinum toxin substrate 1 isoform X1 [K04392]
  CDC42 (102439024): cell division control protein 42 homolog isoform X1 [K04393]
  CASP7 (102430193): caspase-7 isoform X1 [K04397; EC 3.4.22.60]
  CASP8 (102439369): LOW QUALITY PROTEIN: caspase-8 [K04398; EC 3.4.22.61]
  MAP3K11 (102423631): mitogen-activated protein kinase kinase kinase 11 isoform X1 [K04419; EC 2.7.11.25]
  MAP3K5 (102439932): LOW QUALITY PROTEIN: mitogen-activated protein kinase kinase kinase 5 [K04426; EC 2.7.11.25]
  MAPK9 (102418507): mitogen-activated protein kinase 9 isoform X1 [K04440; EC 2.7.11.24]
  MAPK8 (102430582): mitogen-activated protein kinase 8 isoform X1 [K04440; EC 2.7.11.24]
  MAPK10 (102437455): mitogen-activated protein kinase 10 isoform X1 [K04440; EC 2.7.11.24]
  MAPK14 (102437934): mitogen-activated protein kinase 14 isoform X1 [K04441; EC 2.7.11.24]
  102438914: mitogen-activated protein kinase 12 [K04441; EC 2.7.11.24]
  JUN (102437415): LOW QUALITY PROTEIN: transcription factor AP-1 [K04448]
  DDIT3 (102440614): DNA damage-inducible transcript 3 protein [K04452]
  AKT3 (102439923): RAC-gamma serine/threonine-protein kinase isoform X1 [K04456; EC 2.7.11.1]
  AKT2 (102443221): RAC-beta serine/threonine-protein kinase [K04456; EC 2.7.11.1]
  102443279: leukocyte immunoglobulin-like receptor subfamily A member 6 [K04456; EC 2.7.11.1]
  IL1B (102427189): interleukin-1 beta [K04519]
  INS (102430737): insulin [K04526]
  INSR (102437355): LOW QUALITY PROTEIN: insulin receptor [K04527; EC 2.7.10.1]
  SOCS3 (102424919): suppressor of cytokine signaling 3 [K04696]
  BID (102423950): BH3-interacting domain death agonist isoform X2 [K04726]
  RELA (102424236): transcription factor p65 [K04735]
  IL6R (102438125): LOW QUALITY PROTEIN: interleukin-6 receptor subunit alpha [K05055]
  LEPR (102443303): leptin receptor isoform X2 [K05062]
  IL6 (102431882): interleukin-6 [K05405]
  LEP (102418981): leptin [K05424]
  ITCH (102427630): E3 ubiquitin-protein ligase Itchy homolog isoform X1 [K05632; EC 2.3.2.26]
  IRS2 (102429074): LOW QUALITY PROTEIN: insulin receptor substrate 2 [K07187]
  PRKAA1 (102438720): 5'-AMP-activated protein kinase catalytic subunit alpha-1 isoform X1 [K07198; EC 2.7.11.31]
  PRKAA2 (102440094): 5'-AMP-activated protein kinase catalytic subunit alpha-2 [K07198; EC 2.7.11.31]
  PRKAB1 (102430132): 5'-AMP-activated protein kinase subunit beta-1 [K07199]
  PRKAB2 (102430862): 5'-AMP-activated protein kinase subunit beta-2 [K07199]
  106695632: 5'-AMP-activated protein kinase, regulatory beta subunit [K07199]
  PRKAG3 (102425288): 5'-AMP-activated protein kinase subunit gamma-3 [K07200]
  PRKAG2 (102428212): 5'-AMP-activated protein kinase subunit gamma-2 isoform X1 [K07200]
  PRKAG1 (102436674): 5'-AMP-activated protein kinase subunit gamma-1 isoform X1 [K07200]
  IKBKB (102417312): inhibitor of nuclear factor kappa-B kinase subunit beta isoform X4 [K07209; EC 2.7.11.10]
  PPARA (102434485): peroxisome proliferator-activated receptor alpha [K07294]
  ADIPOQ (102429555): adiponectin [K07296]
  ADIPOR2 (102425347): adiponectin receptor protein 2 [K07297]
  ADIPOR1 (102437976): adiponectin receptor protein 1 [K07297]
  102427162: cytochrome P450 2E1 [K07415; EC 1.14.14.-]
  RXRA (102430829): retinoic acid receptor RXR-alpha [K08524]
  PPARG (102435787): peroxisome proliferator-activated receptor gamma isoform X1 [K08530]
  NR1H3 (102423593): liver X receptor alpha [K08536]
  102419640: cytochrome c [K08738]
  102420929: cytochrome c [K08738]
  102421025: cytochrome c [K08738]
  102422013: cytochrome c [K08738]
  102424392: cytochrome c [K08738]
  102436841: cytochrome c [K08738]
  GSK3A (102422738): glycogen synthase kinase-3 alpha [K08822; EC 2.7.11.26]
  ERN1 (102419407): serine/threonine-protein kinase/endoribonuclease IRE1 isoform X1 [K08852; EC 2.7.11.1, 3.1.26.-]
  EIF2AK3 (102433431): eukaryotic translation initiation factor 2-alpha kinase 3 isoform X1 [K08860; EC 2.7.11.1]
  XBP1 (102424434): LOW QUALITY PROTEIN: X-box-binding protein 1 [K09027]
  MLX (102419213): MAX-like protein X [K09113]
  MLXIPL (102424801): MAX-like protein X [K09113]
  MLXIP (102434351): MAX-like protein X [K09113]
  CXCL8 (102428495): interleukin-8 [K10030]
  NDUFB11 (102441963): NADH dehydrogenase [ubiquinone] 1 beta subcomplex subunit 11, mitochondrial [K11351]
  NDUFA12 (102417554): NADH dehydrogenase [ubiquinone] 1 alpha subcomplex subunit 12 [K11352]
  NDUFA13 (102419958): NADH dehydrogenase [ubiquinone] 1 alpha subcomplex subunit 13 [K11353]
  PKLR (102422910): LOW QUALITY PROTEIN: pyruvate kinase PKLR [K12406; EC 2.7.1.40]
  TGFB1 (102435068): transforming growth factor beta-1 [K13375]
  IRS1 (102442509): insulin receptor substrate 1 [K16172]
